L-lysine biosynthesis via DAP pathway in Methylomonas lenta

Class: Amino-acid biosynthesis. Proteins placed by automatic annotation (unreviewed entries).

Sub-pathway: (S)-tetrahydrodipicolinate from L-aspartate
Step 1 of 4: aspartate kinase (EC 2.7.2.4). Genes: A1359_12905 (A0A177N529)
  L-aspartate + ATP = 4-phospho-L-aspartate + ADP [RHEA:23776]
Step 2 of 4: aspartate-semialdehyde dehydrogenase (EC 1.2.1.11). Genes: asd (A1359_07725, A0A177NEW2)
  L-aspartate 4-semialdehyde + phosphate + NADP(+) = 4-phospho-L-aspartate + NADPH + H(+) [RHEA:24284]
Step 3 of 4: 4-hydroxy-tetrahydrodipicolinate synthase (EC 4.3.3.7). Genes: dapA (A1359_10145, A0A177NDD6)
  L-aspartate 4-semialdehyde + pyruvate = (2S,4S)-4-hydroxy-2,3,4,5-tetrahydrodipicolinate + H2O + H(+) [RHEA:34171]
Step 4 of 4: 4-hydroxy-tetrahydrodipicolinate reductase (EC 1.17.1.8). Genes: dapB (A1359_04265, A0A177NL93)
  (S)-2,3,4,5-tetrahydrodipicolinate + NADP(+) + H2O = (2S,4S)-4-hydroxy-2,3,4,5-tetrahydrodipicolinate + NADPH + H(+) [RHEA:35331]
  (S)-2,3,4,5-tetrahydrodipicolinate + NAD(+) + H2O = (2S,4S)-4-hydroxy-2,3,4,5-tetrahydrodipicolinate + NADH + H(+) [RHEA:35323]

Sub-pathway: LL-2,6-diaminopimelate from (S)-tetrahydrodipicolinate (succinylase route)
Step 1 of 3: 2,3,4,5-tetrahydropyridine-2,6-dicarboxylate N-succinyltransferase (EC 2.3.1.117). Genes: dapD (A1359_14920, A0A177MZQ9)
  (S)-2,3,4,5-tetrahydrodipicolinate + succinyl-CoA + H2O = (S)-2-succinylamino-6-oxoheptanedioate + CoA [RHEA:17325]
Step 3 of 3: succinyl-diaminopimelate desuccinylase (EC 3.5.1.18). Genes: dapE (A1359_10520, A0A177NBC4)
  N-succinyl-(2S,6S)-2,6-diaminopimelate + H2O = (2S,6S)-2,6-diaminopimelate + succinate [RHEA:22608]

Sub-pathway: DL-2,6-diaminopimelate from LL-2,6-diaminopimelate
Step 1 of 1: diaminopimelate epimerase (EC 5.1.1.7). Genes: dapF (A1359_19290, A0A177NWK4)
  (2S,6S)-2,6-diaminopimelate = meso-2,6-diaminopimelate [RHEA:15393]

Sub-pathway: L-lysine from DL-2,6-diaminopimelate
Step 1 of 1: diaminopimelate decarboxylase (EC 4.1.1.20). Genes: lysA (A1359_19285, A0A177NU28)
  meso-2,6-diaminopimelate + H(+) = L-lysine + CO2 [RHEA:15101]
